Organism: Apiotrichum porosum. Proteins placed by automatic annotation (unreviewed entries).

Sub-pathway: (S)-dihydroorotate from bicarbonate
Step 2 of 3: aspartate carbamoyltransferase (EC 2.1.3.2); carbamoyl-phosphate synthase (glutamine-hydrolyzing) (EC 6.3.5.5); carbamoyl-phosphate synthase (ammonia) (EC 6.3.4.16); glutaminase (EC 3.5.1.2). Genes: EHS24_007498 (A0A427XUJ0)
  carbamoyl phosphate + L-aspartate = N-carbamoyl-L-aspartate + phosphate + H(+) [RHEA:20013]
  hydrogencarbonate + L-glutamine + 2 ATP + H2O = carbamoyl phosphate + L-glutamate + 2 ADP + phosphate + 2 H(+) [RHEA:18633]
  hydrogencarbonate + NH4(+) + 2 ATP = carbamoyl phosphate + 2 ADP + phosphate + 2 H(+) [RHEA:18029]
  L-glutamine + H2O = L-glutamate + NH4(+) [RHEA:15889]

Sub-pathway: orotate from (S)-dihydroorotate (quinone route)
Step 1 of 1: dihydroorotate dehydrogenase (quinone) (EC 1.3.5.2). Genes: URA9_2 (EHS24_007282, A0A427XXJ2)
  (S)-dihydroorotate + a quinone = orotate + a quinol [RHEA:30187]

Sub-pathway: UMP from orotate
Step 2 of 2: orotidine-5'-phosphate decarboxylase (EC 4.1.1.23). Genes: URA3 (EHS24_008515, A0A427XQJ8)
  orotidine 5'-phosphate + H(+) = UMP + CO2 [RHEA:11596]

Not placed at a step:
Other members. Genes: URA9_1 (EHS24_005515, A0A427XCL2), EHS24_003286 (A0A427XFP0), URA5 (EHS24_004671, A0A427Y5P7)

Pathway: UMP biosynthesis via de novo pathway (pyrimidine metabolism) in Apiotrichum porosum.
